Organism: Hartmannibacter diazotrophicus. Proteins placed by automatic annotation (unreviewed entries).

Member: phosphogluconate dehydratase (EC 4.2.1.12). Genes: edd (HDIA_2735, A0A2C9D7L6)
  6-phospho-D-gluconate = 2-dehydro-3-deoxy-6-phospho-D-gluconate + H2O [RHEA:17277]

Pathway: Entner-Doudoroff pathway (carbohydrate metabolism) in Hartmannibacter diazotrophicus.
